Pathway: Fluorobenzoate degradation - Acinetobacter bereziniae
KEGG pathway aber00364
Organism: Acinetobacter bereziniae (Prokaryotes > Bacteria > other Gammaproteobacteria > Acinetobacter)
Genes are placed on KEGG's reference pathway by orthology. The organism may not use every step.
Class: Metabolism > Xenobiotics biodegradation and metabolism

## Reactions
* 2-Fluorobenzoate => 2-Fluorocyclohexadiene-cis,cis-1,2-diol-1-carboxylate. 2-Fluorobenzoate + NADH + H+ + Oxygen <=> 2-Fluorocyclohexadiene-cis,cis-1,2-diol-1-carboxylate + NAD+ (R08100, EC 1.14.12.10). Catalysed by benzoate/toluate 1,2-dioxygenase subunit alpha: BSR55_11555; benzoate/toluate 1,2-dioxygenase subunit beta: BSR55_11560; benzoate/toluate 1,2-dioxygenase reductase component: BSR55_11565.
* 2-Fluorobenzoate => 6-Fluorocyclohexadiene-cis,cis-1,2-diol-1-carboxylate. 2-Fluorobenzoate + NADH + H+ + Oxygen <=> 6-Fluorocyclohexadiene-cis,cis-1,2-diol-1-carboxylate + NAD+ (R08101, EC 1.14.12.10). Catalysed by benzoate/toluate 1,2-dioxygenase subunit alpha: BSR55_11555; benzoate/toluate 1,2-dioxygenase subunit beta: BSR55_11560; benzoate/toluate 1,2-dioxygenase reductase component: BSR55_11565.
* 3-Fluorocatechol => 2-Fluoro-cis,cis-muconate. 3-Fluorocatechol + Oxygen <=> 2-Fluoro-cis,cis-muconate (R08114, EC 1.13.11.1). Catalysed by catechol 1,2-dioxygenase: BSR55_11550, BSR55_16055, BSR55_16115.
* 5-Fluoromuconolactone => 2-Maleylacetate. 5-Fluoromuconolactone + H2O <=> 2-Maleylacetate + Hydrofluoric acid (R08120, EC 3.1.1.45). Catalysed by carboxymethylenebutenolidase: BSR55_07220.
* 4-Fluorocatechol => 3-Fluoro-cis,cis-muconate. 4-Fluorocatechol + Oxygen <=> 3-Fluoro-cis,cis-muconate (R08115, EC 1.13.11.1). Catalysed by catechol 1,2-dioxygenase: BSR55_11550, BSR55_16055, BSR55_16115.
* 3-Fluoro-cis,cis-muconate <=> 4-Fluoromuconolactone (R08116, EC 5.5.1.1). Catalysed by muconate cycloisomerase: BSR55_16045.
* 4-Fluoromuconolactone => 2-Maleylacetate. 4-Fluoromuconolactone + H2O <=> 2-Maleylacetate + Hydrofluoric acid (R08121, EC 3.1.1.45). Catalysed by carboxymethylenebutenolidase: BSR55_07220.
* 3-Fluorobenzoate => 3-Fluorocyclohexadiene-cis,cis-1,2-diol-1-carboxylate. 3-Fluorobenzoate + NADH + Oxygen + H+ <=> 3-Fluorocyclohexadiene-cis,cis-1,2-diol-1-carboxylate + NAD+ (R08108, EC 1.14.12.10). Catalysed by benzoate/toluate 1,2-dioxygenase subunit alpha: BSR55_11555; benzoate/toluate 1,2-dioxygenase subunit beta: BSR55_11560; benzoate/toluate 1,2-dioxygenase reductase component: BSR55_11565.
* 3-Fluorocyclohexadiene-cis,cis-1,2-diol-1-carboxylate => 3-Fluorocatechol. 3-Fluorocyclohexadiene-cis,cis-1,2-diol-1-carboxylate + NAD+ <=> 3-Fluorocatechol + NADH + CO2 + H+ (R08111, EC 1.3.1.25). Catalysed by dihydroxycyclohexadiene carboxylate dehydrogenase: BSR55_11570.
* 3-Fluorobenzoate => 5-Fluorocyclohexadiene-cis,cis-1,2-diol-1-carboxylate. 3-Fluorobenzoate + NADH + H+ + Oxygen <=> 5-Fluorocyclohexadiene-cis,cis-1,2-diol-1-carboxylate + NAD+ (R08109, EC 1.14.12.10). Catalysed by benzoate/toluate 1,2-dioxygenase subunit alpha: BSR55_11555; benzoate/toluate 1,2-dioxygenase subunit beta: BSR55_11560; benzoate/toluate 1,2-dioxygenase reductase component: BSR55_11565.
* 5-Fluorocyclohexadiene-cis,cis-1,2-diol-1-carboxylate => 4-Fluorocatechol. 5-Fluorocyclohexadiene-cis,cis-1,2-diol-1-carboxylate + NAD+ <=> 4-Fluorocatechol + NADH + CO2 + H+ (R08112, EC 1.3.1.25). Catalysed by dihydroxycyclohexadiene carboxylate dehydrogenase: BSR55_11570.
* 4-Fluorobenzoate => 4-Fluorocyclohexadiene-cis,cis-1,2-diol-1-carboxylate. 4-Fluorobenzoate + NADH + H+ + Oxygen <=> 4-Fluorocyclohexadiene-cis,cis-1,2-diol-1-carboxylate + NAD+ (R08110, EC 1.14.12.10). Catalysed by benzoate/toluate 1,2-dioxygenase subunit alpha: BSR55_11555; benzoate/toluate 1,2-dioxygenase subunit beta: BSR55_11560; benzoate/toluate 1,2-dioxygenase reductase component: BSR55_11565.
* 4-Fluorocyclohexadiene-cis,cis-1,2-diol-1-carboxylate => 4-Fluorocatechol. 4-Fluorocyclohexadiene-cis,cis-1,2-diol-1-carboxylate + NAD+ <=> 4-Fluorocatechol + NADH + CO2 + H+ (R08113, EC 1.3.1.25). Catalysed by dihydroxycyclohexadiene carboxylate dehydrogenase: BSR55_11570.

## Compounds on the reference map, across all species
Catechol; 2-Maleylacetate; 2-Chlorobenzoate; 2-Fluorobenzoate; 3-Fluorobenzoate; 4-Chlorobenzoate; 4-Fluorobenzoate; 4-Fluorobenzoyl-CoA; 4-Hydroxybenzoyl-CoA; 3,5-Dibromo-4-hydroxybenzoate; Bromoxynil; 4-Chlorobenzoyl-CoA; 2,4-Dichlorobenzoate; 2,4-Dichlorobenzoyl-CoA; Fluorobenzene; 3,5-Dibromo-4-hydroxybenzamide; 2,6-Dibromophenol; 2,6-Dibromohydroquinone; 2-Bromomaleylacetate; 3-Fluorocatechol; 4-Fluorocatechol; 3-Fluoro-cis,cis-muconate; 2-Fluoro-cis,cis-muconate; 4-Fluoromuconolactone; 5-Fluoromuconolactone; 3-Fluorocyclohexadiene-cis,cis-1,2-diol-1-carboxylate; 5-Fluorocyclohexadiene-cis,cis-1,2-diol-1-carboxylate; 4-Fluorocyclohexadiene-cis,cis-1,2-diol-1-carboxylate; 6-Fluorocyclohexadiene-cis,cis-1,2-diol-1-carboxylate; 2-Fluorocyclohexadiene-cis,cis-1,2-diol-1-carboxylate; 4-Fluorocyclohexadiene-cis,cis-1,2-diol; 1-Fluorocyclohexadiene-cis,cis-1,2-diol

## Related pathways
* Benzoate degradation; Dioxin degradation
